Inhibition of the proteolytic activity of APC/C required for the onset of anaphase by mitotic spindle checkpoint components

Organism: Bos taurus
Source: Reactome R-BTA-141405

Inferred computationally, by protein orthology, from the curated human pathway; names of forms and residue numbers follow that pathway's proteins.

Parent pathway: Mitotic Spindle Checkpoint; Regulation of APC/C activators between G1/S and early anaphase
Child pathways:
- Inactivation of APC/C via direct inhibition of the APC/C complex

References, PMID: 14593737

Steps:

Reaction 1: Inactivation of APC/C via CDC20 sequestration
Reaction: CDC20 + LOC780876 → MAD2*CDC20 complex
Takes place in: cytosol
Where:
  MAD2*CDC20 complex = complex of CDC20, LOC780876
References, PMID: 9637688
Follows, from another pathway: Release of activated MAD2 from kinetochores (in Amplification of signal from unattached kinetochores via a MAD2 inhibitory signal)

Participating genes (sub-pathways included) (22): A0A3Q1M862, ANAPC1, ANAPC10, ANAPC11, ANAPC15, ANAPC16, ANAPC2, ANAPC4, ANAPC5, ANAPC7, BUB1B, BUB3, CDC16, CDC20, CDC23, CDC26, CDC27, LOC780876, UBE2C, UBE2D1, UBE2E1, UBE2S